Organism: Calamus simplicifolius
Source: MapMan bin assignment (PLAZA 5.0)

Genes assigned to this bin (1):
- CALSI_Maker00034958

MapMan bin: Photosynthesis > photophosphorylation > cytochrome b6/f complex > assembly > CCB cytochrome b6 maturation system (system IV) > assembly factor (CCB3)
Identifier: 1.1.2.9.1.3
Parent bin: Photosynthesis > photophosphorylation > cytochrome b6/f complex > assembly > CCB cytochrome b6 maturation system (system IV)
